Protein biosynthesis > ribosome biogenesis > rRNA biosynthesis > ITS2 rRNA removal > polynucleotide kinase (GRC3)
Trifolium pratense, MapMan bin assignment (PLAZA 5.0)

Identifier: 17.1.1.9.2
Parent bin: Protein biosynthesis > ribosome biogenesis > rRNA biosynthesis > ITS2 rRNA removal

Genes assigned to this bin (1):
- TPR.G17080
